Organism: Aethionema arabicum
Source: PlantRegMap
Method: promoter motif matches that lie in conserved elements or pass the FunTFBS conservation filter

Targets with a functional binding site (FunTFBS) (30):
AA102G00293, AA10G00393, AA11G00009, AA11G00031, AA12G00187, AA15G00049, AA18G00040, AA18G00230, AA20G00004, AA21G00569, AA26G00129, AA30G00187, AA30G00324, AA44G00335, AA44G00441, AA44G00547, AA46G00119, AA52G00006, AA53G01358, AA53G01428, AA570G00002, AA57G00006, AA57G00478, AA60G00227, AA61G00561,
AA61G00635, AA61G00652, AA7G00091, AA8G00065, AA93G00214

Targets with a motif in a conserved element (167):
AA102G00199 AA102G00224 AA102G00304 AA105G00005 AA10G00017 AA10G00399 AA10G00414 AA10G00468 AA12G00043 AA12G00069 AA131G00021 AA134G00016 AA15G00071 AA17G00133 AA18G00022 AA19G00186 AA19G00263 AA19G00465 AA1G00113 AA21G00042 AA21G00293 AA21G00407 AA21G00555 AA25G00025 AA25G00061
AA263G00008 AA26G00215 AA26G00216 AA26G00229 AA26G00262 AA26G00368 AA26G00661 AA26G00740 AA26G00771 AA26G00814 AA26G00824 AA271G00004 AA29G00120 AA29G00123 AA29G00131 AA29G00132 AA29G00293 AA29G00300 AA29G00301 AA29G00326 AA2G00149 AA302G00002 AA30G00099 AA30G00100 AA30G00110
AA30G00165 AA30G00179 AA31G00032 AA31G00246 AA31G00404 AA31G00448 AA31G00461 AA31G00636 AA31G00783 AA31G00818 AA31G00828 AA32G00263 AA32G00350 AA32G00387 AA32G00407 AA32G00723 AA32G01086 AA32G01088 AA32G01096 AA32G01123 AA32G01228 AA33G00105 AA33G00348 AA35G00058 AA35G00063
AA36G00062 AA37G00096 AA37G00105 AA38G00012 AA38G00036 AA38G00065 AA392G00001 AA39G00196 AA39G00640 AA39G00643 AA39G00673 AA39G00683 AA39G00817 AA3G00039 AA3G00040 AA3G00237 AA40G00197 AA40G00360 AA40G00482 AA41G00016 AA42G00013 AA42G00058 AA43G00092 AA44G00250 AA44G00265
AA44G00273 AA44G00365 AA44G00498 AA44G00589 AA44G00657 AA46G00113 AA472G00001 AA482G00001 AA499G00001 AA4G00129 AA50G00016 AA524G00001 AA52G00043 AA53G00054 AA53G00317 AA53G00608 AA53G00731 AA53G00824 AA53G00827 AA53G00866 AA53G01003 AA53G01015 AA53G01111 AA53G01289 AA53G01371
AA54G00043 AA54G00059 AA54G00418 AA54G00427 AA55G00019 AA56G00065 AA586G00001 AA5G00219 AA60G00194 AA61G00102 AA61G00138 AA61G00193 AA61G00589 AA61G00590 AA61G00629 AA61G00663 AA61G00683 AA62G00067 AA63G00010 AA63G00011 AA658G00001 AA65G00034 AA65G00300 AA67G00026 AA6G00335
AA751G00004 AA78G00040 AA78G00041 AA7G00150 AA81G00005 AA84G00002 AA85G00014 AA87G00019 AA87G00118 AA87G00159 AA87G00319 AA87G00370 AA87G00395 AA8G00099 AA90G00015 AA90G00080 AA9G00108

Regulon: AA54G00421 targets
